EMBL GEMs Granulicoccus phenolivorans DSM 17626: Tyrosine, Tryptophan, and Phenylalanine Metabolism
Organism: Granulicoccus phenolivorans DSM 17626
18 reactions and 18 genes.
The model file names no subsystems; reactions are grouped by the subsystem or pathway that their identifiers have in BiGG, VMH, KEGG or MetaCyc, so a group may be only a fragment of its pathway.

1. 3-deoxy-D-arabino-heptulosonate 7-phosphate synthetase, EC 2.5.1.54
   D-Erythrose 4-phosphate + H2O + Phosphoenolpyruvate => 2-Dehydro-3-deoxy-D-arabino-heptonate 7-phosphate + Phosphate  (cytosol)
   Genes: WP_026926721.1

2. 3-dehydroquinate synthase, EC 4.2.3.4
   2-Dehydro-3-deoxy-D-arabino-heptonate 7-phosphate => 3-Dehydroquinate + Phosphate  (cytosol)
   Genes: WP_026927186.1

3. 3-dehydroquinate dehydratase, irreversible, EC 4.2.1.10
   3-Dehydroquinate => 3-Dehydroshikimate + H2O  (cytosol)
   Genes: WP_026926067.1

4. Shikimate dehydrogenase, EC 1.1.1.282
   3-Dehydroshikimate + H+ + NADPH <=> NADP+ + Shikimate  (cytosol)
   Genes: WP_026927086.1 or WP_051215341.1

5. Shikimate kinase, EC 2.7.1.71
   ATP + Shikimate => ADP + H+ + Shikimate 5-phosphate  (cytosol)
   Genes: WP_035758504.1

6. 3-phosphoshikimate 1-carboxyvinyltransferase, EC 2.5.1.19
   Phosphoenolpyruvate + Shikimate 5-phosphate <=> 5-O-(1-Carboxyvinyl)-3-phosphoshikimate + Phosphate  (cytosol)
   Genes: WP_035758015.1 or WP_035758374.1

7. Chorismate synthase, EC 4.2.3.5
   5-O-(1-Carboxyvinyl)-3-phosphoshikimate => Chorismate + Phosphate  (cytosol)
   Genes: WP_026927188.1

8. Anthranilate synthase, EC 4.1.3.27
   Chorismate + L-Glutamine => Anthranilate + L-Glutamate + H+ + Pyruvate  (cytosol)
   Genes: WP_051215637.1

9. Anthranilate phosphoribosyltransferase, EC 2.4.2.18
   Anthranilate + 5-Phospho-alpha-D-ribose 1-diphosphate => Diphosphate + N-(5-Phospho-D-ribosyl)anthranilate  (cytosol)
   Genes: WP_026926731.1

10. Phosphoribosylanthranilate isomerase (irreversible), EC 5.3.1.24
   N-(5-Phospho-D-ribosyl)anthranilate => 1-(2-Carboxyphenylamino)-1-deoxy-D-ribulose 5-phosphate  (cytosol)
   Genes: WP_035758506.1

11. Indole-3-glycerol-phosphate synthase, EC 4.1.1.48
   1-(2-Carboxyphenylamino)-1-deoxy-D-ribulose 5-phosphate + H+ => C'-(3-Indolyl)-glycerol 3-phosphate + CO2 + H2O  (cytosol)
   Genes: WP_026928077.1

12. Tryptophan synthase (indoleglycerol phosphate), EC 4.2.1.20
   C'-(3-Indolyl)-glycerol 3-phosphate + L-Serine => Glyceraldehyde 3-phosphate + H2O + L-Tryptophan  (cytosol)
   Genes: WP_035759474.1 and WP_051215636.1

13. Tryptophan synthase (indoleglycerol phosphate), EC 4.2.1.20
   C'-(3-Indolyl)-glycerol 3-phosphate => Glyceraldehyde 3-phosphate + Indole  (cytosol)
   Genes: WP_035759474.1 and WP_051215636.1

14. Tryptophan synthase (indole), EC 4.2.1.20
   Indole + L-Serine => H2O + L-Tryptophan  (cytosol)
   Genes: WP_035759474.1 and WP_051215636.1

15. Phenylalanine transaminase, EC 2.6.1.9
   2-Oxoglutarate + L-Phenylalanine <=> L-Glutamate + Phenylpyruvate  (cytosol)
   Genes: WP_035759539.1

16. Chorismate mutase, EC 5.4.99.5
   Chorismate => Prephenate  (cytosol)
   Genes: WP_026928290.1

17. Prephenate dehydratase, EC 4.2.1.91
   H+ + Prephenate => CO2 + H2O + Phenylpyruvate  (cytosol)
   Genes: WP_026927988.1

18. Indole 3 pyruvate decarboxylase, EC 4.1.1.74
   H+ + Indolepyruvate <=> CO2 + Indole 3 acetaldehyde  (cytosol)